# RNA biosynthesis > transcriptional regulation (part 4 of 5)

Organism: Saccharum spontaneum
Source: MapMan bin assignment (PLAZA 5.0)

RNA biosynthesis > transcriptional regulation > Homeobox  transcription factor superfamily, continued:
Sspon.05G0016920-4D Sspon.04G0007240-3C Sspon.02G0014690-1A Sspon.07G0022560-2C Sspon.06G0009850-1P Sspon.07G0014230-2P Sspon.08G0019390-1B Sspon.01G0046230-2D Sspon.03G0006030-4D Sspon.03G0003900-1P Sspon.01G0051700-1C Sspon.01G0026170-1A Sspon.06G0004730-3C Sspon.04G0018340-3C Sspon.08G0014570-2B Sspon.01G0003770-4D Sspon.04G0007240-3P Sspon.01G0001400-1P Sspon.01G0026170-3D Sspon.07G0032010-1C Sspon.01G0008800-1A Sspon.03G0036850-3D Sspon.01G0046230-1B Sspon.08G0002490-2C Sspon.05G0018950-3D
Sspon.08G0007230-4D Sspon.01G0025180-2C Sspon.08G0004940-1A Sspon.04G0025170-1T Sspon.08G0019390-3D Sspon.01G0027730-2C Sspon.03G0039890-1C Sspon.01G0036440-1B Sspon.04G0007240-1A Sspon.01G0001400-1A Sspon.02G0014690-3C Sspon.08G0002500-2B Sspon.05G0013280-1T Sspon.03G0002740-1A Sspon.01G0028940-4D

RNA biosynthesis > transcriptional regulation > transcription factor (bHLH) (495):
Sspon.04G0010530-1A, Sspon.05G0008200-2C, Sspon.01G0005780-3D, Sspon.04G0012630-1A, Sspon.04G0005630-2B, Sspon.03G0021190-2B, Sspon.08G0008050-1P, Sspon.06G0000610-1P, Sspon.02G0000630-1A, Sspon.01G0006780-4D, Sspon.01G0049350-1B, Sspon.04G0012630-2B, Sspon.01G0015690-4D, Sspon.01G0015170-3C, Sspon.03G0005250-3D, Sspon.07G0025930-2D, Sspon.02G0006140-1A, Sspon.02G0012380-1A, Sspon.04G0002950-2B, Sspon.02G0011120-4D, Sspon.01G0034470-1B, Sspon.07G0012470-1A, Sspon.04G0002950-3C, Sspon.02G0041840-1B, Sspon.06G0028650-1C,
Sspon.06G0008520-1A, Sspon.01G0025240-1A, Sspon.03G0040010-2P, Sspon.06G0032720-2D, Sspon.04G0021980-2C, Sspon.06G0011770-1T, Sspon.02G0014600-2B, Sspon.08G0005850-1P, Sspon.02G0048460-2D, Sspon.02G0011120-2B, Sspon.02G0036760-2C, Sspon.02G0030980-2B, Sspon.08G0005850-1A, Sspon.01G0047480-2D, Sspon.02G0006140-3D, Sspon.03G0016180-2B, Sspon.06G0010740-2C, Sspon.02G0034360-2C, Sspon.07G0003110-2B, Sspon.06G0003640-1T, Sspon.02G0010580-5P, Sspon.01G0060390-1D, Sspon.03G0004680-3C, Sspon.04G0006530-4D, Sspon.07G0021180-1B,
Sspon.04G0028450-2C, Sspon.01G0029520-2B, Sspon.04G0020070-1A, Sspon.02G0050420-2D, Sspon.05G0005520-3C, Sspon.01G0001260-2B, Sspon.02G0014860-2B, Sspon.02G0014860-3P, Sspon.03G0024810-1A, Sspon.04G0005320-1A, Sspon.03G0015840-1A, Sspon.01G0001260-3C, Sspon.02G0041480-2C, Sspon.03G0028310-3D, Sspon.04G0025220-2C, Sspon.02G0012420-2B, Sspon.06G0016630-1A, Sspon.04G0005900-3D, Sspon.01G0029520-1A, Sspon.03G0047320-1D, Sspon.08G0004590-1A, Sspon.01G0046480-1P, Sspon.03G0044460-2D, Sspon.04G0010510-1A, Sspon.03G0016180-4D,
Sspon.03G0011370-2B, Sspon.01G0006780-1A, Sspon.04G0006530-2T, Sspon.08G0012450-3C, Sspon.03G0024080-1A, Sspon.01G0004060-2B, Sspon.03G0028310-1B, Sspon.03G0004940-1P, Sspon.01G0004830-4D, Sspon.08G0008050-3D, Sspon.01G0036380-2C, Sspon.02G0014600-1A, Sspon.08G0004590-2B, Sspon.03G0018570-2B, Sspon.02G0003040-1P, Sspon.03G0004680-1A, Sspon.01G0017050-1P, Sspon.06G0003640-1P, Sspon.05G0005550-2B, Sspon.06G0023550-2D, Sspon.02G0030980-3C, Sspon.03G0018640-1A, Sspon.01G0042030-1B, Sspon.02G0024280-2C, Sspon.08G0011240-1A,
Sspon.02G0032260-1A, Sspon.01G0015690-2B, Sspon.06G0003640-3C, Sspon.02G0030980-1A, Sspon.03G0007980-3D, Sspon.04G0029870-1B, Sspon.03G0021190-1A, Sspon.01G0028080-4D, Sspon.01G0004830-3C, Sspon.08G0014000-2B, Sspon.06G0032720-1P, Sspon.07G0013710-1A, Sspon.08G0020320-1P, Sspon.01G0036380-1P, Sspon.05G0002100-1A, Sspon.04G0029650-2C, Sspon.01G0024050-2C, Sspon.02G0005840-1T, Sspon.02G0038350-1B, Sspon.08G0004590-4D, Sspon.02G0041480-1B, Sspon.07G0025930-1B, Sspon.02G0005470-2B, Sspon.02G0010580-2P, Sspon.07G0013700-1A,
Sspon.01G0060390-1P, Sspon.04G0002950-4D, Sspon.01G0024050-3D, Sspon.01G0034470-3D, Sspon.01G0011650-2B, Sspon.08G0005850-3D, Sspon.07G0003110-3C, Sspon.01G0005780-2B, Sspon.04G0021980-3D, Sspon.06G0003630-2D, Sspon.02G0037330-1B, Sspon.01G0025240-1P, Sspon.03G0025100-1A, Sspon.06G0008520-3C, Sspon.04G0005900-2P, Sspon.07G0021180-2D, Sspon.02G0005840-2T, Sspon.01G0011650-1P, Sspon.01G0027610-1A, Sspon.02G0010580-3P, Sspon.07G0011190-3C, Sspon.02G0010580-4P, Sspon.06G0032660-1P, Sspon.01G0014130-1A, Sspon.05G0003550-3D,
Sspon.01G0002040-2B, Sspon.05G0023900-1B, Sspon.07G0003110-1A, Sspon.02G0036760-3D, Sspon.03G0026420-1B, Sspon.02G0011120-3C, Sspon.01G0017050-1A, Sspon.04G0005320-3D, Sspon.03G0035880-2C, Sspon.07G0010770-1P, Sspon.04G0010510-2B, Sspon.02G0011120-1P, Sspon.02G0049360-2P, Sspon.04G0006530-1A, Sspon.04G0010510-3C, Sspon.02G0032260-2C, Sspon.04G0005900-1P, Sspon.03G0035880-1P, Sspon.01G0004060-1A, Sspon.05G0002100-3D, Sspon.03G0004680-2B, Sspon.02G0038350-3D, Sspon.05G0011460-3P, Sspon.05G0011460-1A, Sspon.02G0003040-3C,
Sspon.06G0008520-2B, Sspon.02G0005840-1A, Sspon.05G0011460-2C, Sspon.01G0041600-1B, Sspon.07G0011190-4D, Sspon.03G0005250-2B, Sspon.05G0007700-1A, Sspon.01G0002040-1A, Sspon.01G0042030-2C, Sspon.03G0004680-4D, Sspon.04G0028450-3D, Sspon.05G0022410-2D, Sspon.05G0005530-1A, Sspon.06G0017480-3C, Sspon.05G0013030-1A, Sspon.01G0017590-2C, Sspon.03G0018570-1A, Sspon.03G0027710-1P, Sspon.02G0024280-1A, Sspon.02G0022830-1P, Sspon.08G0012450-4D, Sspon.02G0011700-1A, Sspon.03G0004940-2C, Sspon.02G0010580-3C, Sspon.01G0004120-2B,
Sspon.01G0017590-1A, Sspon.05G0024060-2D, Sspon.03G0012790-1A, Sspon.06G0024680-3D, Sspon.01G0060390-2P, Sspon.04G0005900-3P, Sspon.06G0032720-2P, Sspon.05G0002100-2P, Sspon.02G0024360-1A, Sspon.08G0008050-2B, Sspon.04G0026920-1B, Sspon.02G0036760-1T, Sspon.01G0041600-1T, Sspon.02G0011120-1A, Sspon.08G0014000-1T, Sspon.02G0011700-3P, Sspon.04G0028450-1B, Sspon.02G0037910-1B, Sspon.01G0036570-1B, Sspon.02G0006140-2C, Sspon.05G0003550-2C, Sspon.03G0044460-1C, Sspon.03G0040020-1C, Sspon.03G0026420-1P, Sspon.08G0019790-1B,
Sspon.01G0004830-1A, Sspon.05G0005520-2B, Sspon.02G0049360-1C, Sspon.01G0041600-2C, Sspon.05G0008200-1A, Sspon.02G0012690-1A, Sspon.01G0027610-3D, Sspon.06G0011770-2B, Sspon.06G0017480-2B, Sspon.08G0020300-1B, Sspon.07G0006610-1A, Sspon.07G0013700-3C, Sspon.06G0003640-2P, Sspon.07G0025720-1P, Sspon.03G0027710-1B, Sspon.02G0012380-2B, Sspon.04G0029640-1B, Sspon.01G0049500-1P, Sspon.06G0016630-3D, Sspon.01G0027650-1A, Sspon.06G0011770-3C, Sspon.02G0005470-3D, Sspon.08G0017300-2D, Sspon.06G0010740-1A, Sspon.01G0025250-3C,
Sspon.01G0010920-1A, Sspon.01G0028080-2B, Sspon.06G0022610-1B, Sspon.04G0033280-1C, Sspon.06G0032720-1C, Sspon.02G0014860-1A, Sspon.06G0011770-4D, Sspon.01G0015690-3C, Sspon.05G0013030-4D, Sspon.04G0005170-3D, Sspon.03G0028310-2C, Sspon.02G0041840-3D, Sspon.02G0011700-4D, Sspon.03G0028760-2D, Sspon.04G0003440-1P, Sspon.01G0049500-1B, Sspon.01G0011650-1A, Sspon.04G0029650-1B, Sspon.04G0026780-1B, Sspon.01G0041210-1B, Sspon.04G0021980-1B, Sspon.03G0024080-2B, Sspon.01G0004830-2B, Sspon.05G0011460-2P, Sspon.08G0020320-2D,
Sspon.02G0036760-2P, Sspon.04G0005900-1T, Sspon.03G0041660-1C, Sspon.06G0003630-1T, Sspon.06G0003630-1A, Sspon.02G0024280-3D, Sspon.05G0002100-2B, Sspon.06G0032660-1C, Sspon.01G0025250-1A, Sspon.02G0007790-2C, Sspon.01G0004120-1A, Sspon.08G0012860-2B, Sspon.02G0049360-2D, Sspon.01G0058740-1D, Sspon.02G0030060-4D, Sspon.01G0025240-2B, Sspon.08G0008050-1A, Sspon.04G0006530-3C, Sspon.01G0027610-1P, Sspon.06G0020360-1B, Sspon.04G0005170-2B, Sspon.02G0036760-1B, Sspon.04G0001140-1A, Sspon.01G0006780-2B, Sspon.05G0032800-1C,
Sspon.02G0030060-2B, Sspon.01G0028080-1A, Sspon.06G0000610-1A, Sspon.03G0016180-1A, Sspon.03G0021190-4D, Sspon.06G0022610-2D, Sspon.05G0002100-1P, Sspon.05G0032800-2D, Sspon.02G0011700-3C, Sspon.03G0035400-2D, Sspon.05G0023300-2C, Sspon.03G0015840-1P, Sspon.02G0012390-1A, Sspon.03G0016180-3C, Sspon.01G0029520-4D, Sspon.02G0014860-1P, Sspon.04G0005900-1A, Sspon.03G0011370-1A, Sspon.05G0013030-3C, Sspon.07G0011190-2B, Sspon.08G0005850-2C, Sspon.04G0027420-2C, Sspon.04G0005630-1A, Sspon.01G0015170-4D, Sspon.02G0036760-2T,
Sspon.01G0002040-1P, Sspon.03G0021190-3C, Sspon.05G0005520-1A, Sspon.03G0012790-2B, Sspon.06G0024680-1B, Sspon.07G0003110-1P, Sspon.01G0015690-1A, Sspon.01G0046480-1B, Sspon.01G0045320-1B, Sspon.05G0003550-1A, Sspon.08G0029240-1D, Sspon.08G0012450-2B, Sspon.01G0045320-3D, Sspon.01G0048780-1P, Sspon.06G0021090-2C, Sspon.03G0035370-2C, Sspon.01G0051170-1C, Sspon.06G0024680-2C, Sspon.05G0024060-1B, Sspon.01G0001260-1A, Sspon.01G0011650-4D, Sspon.02G0038350-2C, Sspon.01G0011650-3C, Sspon.01G0047480-1B, Sspon.04G0033280-2D,
Sspon.03G0035880-1T, Sspon.02G0012380-3C, Sspon.02G0041120-2D, Sspon.02G0011700-1P, Sspon.02G0041840-2C, Sspon.01G0029520-3C, Sspon.04G0010510-4D, Sspon.08G0014000-1A, Sspon.04G0005170-1A, Sspon.03G0005250-1A, Sspon.07G0013700-4D, Sspon.04G0025220-1B, Sspon.01G0025250-1P, Sspon.02G0011120-2P, Sspon.01G0027660-1A, Sspon.08G0017880-3D, Sspon.01G0015170-1A, Sspon.01G0053690-1C, Sspon.04G0027420-1B, Sspon.06G0003640-4D, Sspon.03G0010900-3D, Sspon.02G0037330-2D, Sspon.08G0007060-2D, Sspon.02G0010580-2B, Sspon.03G0028760-1B,
Sspon.01G0025250-2B, Sspon.06G0003640-1A, Sspon.02G0014600-3C, Sspon.05G0005520-4D, Sspon.03G0023150-3D, Sspon.01G0048780-1B, Sspon.05G0023900-2C, Sspon.02G0012420-1A, Sspon.01G0024050-1A, Sspon.01G0028080-3C, Sspon.04G0005900-2B, Sspon.04G0026920-2C, Sspon.03G0027710-2C, Sspon.05G0022410-1B, Sspon.01G0017050-2C, Sspon.07G0006610-2B, Sspon.01G0029520-1P, Sspon.06G0000570-1A, Sspon.02G0030060-3C, Sspon.01G0036380-1B, Sspon.01G0006780-3C, Sspon.07G0013700-2B, Sspon.06G0017480-1A, Sspon.06G0023550-1B, Sspon.03G0004940-1A,
Sspon.08G0020320-1B, Sspon.03G0040010-1C, Sspon.02G0012690-2D, Sspon.08G0017300-1B, Sspon.07G0003110-4D, Sspon.02G0010580-1P, Sspon.03G0035880-1B, Sspon.02G0014860-3C, Sspon.03G0012790-3C, Sspon.02G0011700-4P, Sspon.05G0011460-1P, Sspon.02G0014860-4D, Sspon.03G0023150-1A, Sspon.03G0040010-1P, Sspon.02G0014610-1A, Sspon.02G0010580-4D, Sspon.03G0035400-1B, Sspon.02G0014860-2P, Sspon.08G0007060-1A, Sspon.02G0000630-3D, Sspon.06G0017480-4D, Sspon.01G0025240-3C, Sspon.02G0003040-1A, Sspon.06G0003640-2B, Sspon.01G0001260-4D,
Sspon.01G0005780-1A, Sspon.03G0007980-1A, Sspon.02G0036760-1P, Sspon.01G0004120-3D, Sspon.01G0036570-2C, Sspon.02G0049360-1P, Sspon.02G0005470-1A, Sspon.08G0004590-3C, Sspon.01G0002040-3C, Sspon.01G0036570-3D, Sspon.08G0014000-3D, Sspon.03G0015840-2B, Sspon.07G0012470-2D, Sspon.03G0026420-2C, Sspon.03G0010900-1A, Sspon.01G0010920-2P, Sspon.04G0006530-2B, Sspon.06G0000570-2C, Sspon.02G0032260-3D, Sspon.03G0025100-2B, Sspon.05G0024060-1P, Sspon.02G0010580-1A, Sspon.06G0016630-2B, Sspon.08G0004950-1A, Sspon.01G0048780-2D,
Sspon.06G0012310-1A, Sspon.06G0020350-1B, Sspon.05G0013030-2B, Sspon.02G0014600-4D, Sspon.08G0012860-1A, Sspon.04G0008710-1A, Sspon.01G0015170-2B, Sspon.02G0000630-2C, Sspon.08G0011240-2C, Sspon.04G0012630-3D, Sspon.05G0013590-1A, Sspon.05G0011460-3D, Sspon.04G0002950-1A, Sspon.03G0007980-2C, Sspon.04G0001810-1A, Sspon.04G0021980-1P, Sspon.01G0010920-1P, Sspon.04G0027420-3D, Sspon.05G0005550-1P, Sspon.01G0014130-3D, Sspon.02G0041120-1B, Sspon.01G0049500-2D, Sspon.04G0005320-2B, Sspon.06G0021090-1B, Sspon.01G0011490-2C,
Sspon.04G0008710-2B, Sspon.01G0027610-2B, Sspon.02G0030060-1A, Sspon.08G0012450-1A, Sspon.02G0011700-2B, Sspon.06G0012310-2B, Sspon.06G0021090-3D, Sspon.04G0001140-2C, Sspon.03G0018640-2C, Sspon.01G0002040-4D, Sspon.02G0003040-2B, Sspon.01G0028080-1T, Sspon.06G0019980-1B, Sspon.06G0032660-2D, Sspon.04G0029870-2C, Sspon.01G0034470-2C, Sspon.03G0018570-1P, Sspon.05G0023300-1B, Sspon.02G0011700-2P, Sspon.07G0011190-1A

RNA biosynthesis > transcriptional regulation > transcription factor (S1Fa) (3):
- Sspon.05G0012060-1A
- Sspon.05G0012060-2B
- Sspon.05G0012060-3C

RNA biosynthesis > transcriptional regulation > transcription factor (BBR/BPC) (14):
- Sspon.08G0016420-2B
- Sspon.08G0016420-1P
- Sspon.08G0013650-1A
- Sspon.08G0016420-1A
- Sspon.02G0040180-1B
- Sspon.08G0016490-2B
- Sspon.08G0016400-2B
- Sspon.02G0020210-4D
- Sspon.08G0016420-3D
- Sspon.08G0013650-2D
- Sspon.02G0020220-2D
- Sspon.02G0020210-3C
- Sspon.02G0020210-2P
- Sspon.02G0020220-1A

RNA biosynthesis > transcriptional regulation > transcription factor (BSD) (33):
- Sspon.06G0025400-1B
- Sspon.06G0015530-2C
- Sspon.08G0013490-1A
- Sspon.01G0026240-2P
- Sspon.06G0015530-1A
- Sspon.06G0015530-1T
- Sspon.03G0034880-1B
- Sspon.03G0005680-2B
- Sspon.03G0005680-1P
- Sspon.01G0026240-1P
- Sspon.03G0005680-3C
- Sspon.05G0001790-2D
- Sspon.06G0015530-3D
- Sspon.04G0004440-3C
- Sspon.02G0002080-2B
- Sspon.04G0004440-4D
- Sspon.04G0004440-2B
- Sspon.03G0034880-2D
- Sspon.01G0026240-4D
- Sspon.04G0004440-1A
- Sspon.07G0004500-1A
- Sspon.06G0015530-1P
- Sspon.01G0026240-2B
- Sspon.07G0035600-1D
- Sspon.07G0004500-2B
- Sspon.02G0002080-3C
- Sspon.03G0005680-4D
- Sspon.01G0026240-1A
- Sspon.02G0002080-1A
- Sspon.03G0005680-1A
- Sspon.08G0013490-2B
- Sspon.06G0035100-1D
- Sspon.01G0026240-3C

RNA biosynthesis > transcriptional regulation > transcription factor (VOZ) (8):
Sspon.03G0006310-1A, Sspon.03G0006310-1P, Sspon.03G0006310-2B, Sspon.03G0006310-2P, Sspon.03G0006310-3C, Sspon.03G0006310-3P, Sspon.03G0006310-4D, Sspon.03G0006310-4P

RNA biosynthesis > transcriptional regulation > transcription factor (OFP) (73):
Sspon.01G0018460-1A, Sspon.07G0018770-1P, Sspon.07G0006980-1A, Sspon.05G0035750-1C, Sspon.04G0006280-1P, Sspon.01G0018460-3D, Sspon.03G0003650-1A, Sspon.07G0006980-2B, Sspon.07G0010870-2B, Sspon.02G0016090-2B, Sspon.04G0006280-1A, Sspon.01G0003400-2B, Sspon.07G0010440-1P, Sspon.07G0021830-2D, Sspon.03G0003650-2B, Sspon.01G0005370-3D, Sspon.01G0003400-1A, Sspon.01G0001570-1A, Sspon.01G0013040-2C, Sspon.05G0011770-2B, Sspon.01G0012430-2C, Sspon.07G0018770-1A, Sspon.04G0006280-2B, Sspon.01G0013040-1A, Sspon.07G0006990-2D,
Sspon.07G0006990-1P, Sspon.07G0006990-1A, Sspon.02G0000980-1A, Sspon.07G0004230-3D, Sspon.03G0006000-2C, Sspon.07G0006990-2P, Sspon.07G0004230-1A, Sspon.07G0006990-3P, Sspon.01G0005370-1A, Sspon.05G0032680-2D, Sspon.06G0009430-2C, Sspon.05G0032680-1C, Sspon.03G0006000-3D, Sspon.07G0004230-1P, Sspon.05G0000290-1A, Sspon.02G0000980-4D, Sspon.07G0018770-2B, Sspon.07G0029010-2C, Sspon.05G0035750-2D, Sspon.05G0011770-1A, Sspon.07G0004230-2P, Sspon.07G0010870-1A, Sspon.05G0032700-2D, Sspon.05G0032700-1C, Sspon.03G0007130-2B,
Sspon.07G0029010-1T, Sspon.03G0032950-1B, Sspon.01G0018460-2C, Sspon.07G0010870-3D, Sspon.07G0004230-2B, Sspon.05G0000290-2C, Sspon.07G0029010-1B, Sspon.02G0016090-1A, Sspon.02G0000980-2B, Sspon.01G0005370-2B, Sspon.07G0010440-1A, Sspon.07G0010440-2C, Sspon.05G0038260-1D, Sspon.03G0037370-1B, Sspon.05G0011770-3C, Sspon.03G0006000-1A, Sspon.01G0012430-1A, Sspon.03G0037370-2D, Sspon.04G0006280-3D, Sspon.07G0018770-3C, Sspon.07G0021830-1B, Sspon.06G0009430-1A, Sspon.02G0000980-3C

RNA biosynthesis > transcriptional regulation > phosphatase-type transcription factor (DBP) (24):
- Sspon.01G0013700-1A
- Sspon.08G0022970-1T
- Sspon.08G0022970-1B
- Sspon.03G0015730-1A
- Sspon.07G0014030-2B
- Sspon.08G0006590-2B
- Sspon.08G0006590-3C
- Sspon.03G0015730-3C
- Sspon.04G0001440-1A
- Sspon.04G0001440-3C
- Sspon.08G0006590-1A
- Sspon.07G0014030-1P
- Sspon.04G0001440-2B
- Sspon.04G0001440-4D
- Sspon.07G0014030-3C
- Sspon.01G0040480-1B
- Sspon.08G0006590-4D
- Sspon.08G0022970-2D
- Sspon.08G0022970-1P
- Sspon.03G0015730-2B
- Sspon.07G0014030-4D
- Sspon.01G0013700-2C
- Sspon.01G0013700-3D
- Sspon.08G0022960-1B

RNA biosynthesis > transcriptional regulation > transcription factor (BZR) (26):
Sspon.02G0018620-1A, Sspon.03G0023530-1T, Sspon.04G0019240-2D, Sspon.04G0014580-1A, Sspon.08G0007630-1A, Sspon.02G0004470-1A, Sspon.01G0003240-4D, Sspon.02G0004470-2B, Sspon.04G0014570-3C, Sspon.08G0007630-2B, Sspon.01G0003240-2B, Sspon.04G0019240-1A, Sspon.03G0023530-4D, Sspon.04G0014570-4D, Sspon.04G0014570-1A, Sspon.02G0039470-1B, Sspon.08G0007640-3C, Sspon.01G0003240-3C, Sspon.04G0014580-2D, Sspon.04G0019230-2C, Sspon.02G0004470-3C, Sspon.02G0018620-2C, Sspon.02G0004470-4D, Sspon.01G0003240-1A, Sspon.03G0023530-3C,
Sspon.03G0023530-2B

RNA biosynthesis > transcriptional regulation > transcription factor (LFY) (2):
Sspon.05G0003980-1A Sspon.05G0003980-2D

RNA biosynthesis > transcriptional regulation > transcription factor (LIM) (16):
Sspon.01G0016640-1A Sspon.01G0038610-1B Sspon.01G0038610-2C Sspon.02G0027690-1A Sspon.02G0027690-2B Sspon.02G0027690-3C Sspon.02G0027690-4D Sspon.04G0024150-1B Sspon.04G0024150-1P Sspon.04G0024150-2P Sspon.04G0024150-3D Sspon.04G0024150-3P Sspon.08G0021800-1B Sspon.08G0021800-2C Sspon.08G0021800-3D Sspon.08G0021810-2D

RNA biosynthesis > transcriptional regulation > bZIP  transcription factor superfamily (252):
Sspon.06G0007540-1A, Sspon.02G0013320-1P, Sspon.02G0030550-3D, Sspon.03G0006100-1A, Sspon.05G0018880-3D, Sspon.04G0035580-1D, Sspon.07G0005390-2C, Sspon.08G0001150-1A, Sspon.04G0029210-3D, Sspon.03G0041470-1C, Sspon.02G0011640-2C, Sspon.06G0003650-1A, Sspon.02G0008980-2B, Sspon.02G0000710-3C, Sspon.06G0000510-1A, Sspon.04G0016030-2B, Sspon.01G0008620-3D, Sspon.04G0014300-2P, Sspon.04G0016220-1A, Sspon.04G0000110-1P, Sspon.08G0010310-2B, Sspon.05G0019940-3P, Sspon.08G0017320-2D, Sspon.02G0012480-2C, Sspon.02G0000710-1A,
Sspon.03G0030300-2C, Sspon.05G0023070-3D, Sspon.05G0019440-1A, Sspon.06G0010120-2B, Sspon.07G0001780-3D, Sspon.04G0015900-1A, Sspon.05G0016240-3D, Sspon.04G0016030-3C, Sspon.02G0002290-1A, Sspon.01G0038480-2C, Sspon.02G0013320-2P, Sspon.07G0037850-1D, Sspon.03G0014450-2B, Sspon.02G0041140-3D, Sspon.03G0002270-1A, Sspon.02G0012480-1A, Sspon.05G0018880-1P, Sspon.04G0025660-3D, Sspon.07G0023070-1B, Sspon.03G0019870-3C, Sspon.05G0019170-1A, Sspon.02G0000710-4D, Sspon.02G0050300-1C, Sspon.04G0025660-2C, Sspon.02G0002250-1A,
Sspon.07G0020220-1A, Sspon.07G0001780-1P, Sspon.06G0020570-2C, Sspon.05G0019440-4D, Sspon.01G0028660-2D, Sspon.08G0017320-1B, Sspon.03G0002290-2B, Sspon.02G0041830-3D, Sspon.02G0041140-2C, Sspon.03G0036070-3D, Sspon.07G0008010-1A, Sspon.04G0028570-2C, Sspon.03G0014450-1A, Sspon.02G0008980-1A, Sspon.03G0006210-3C, Sspon.03G0002290-3C, Sspon.04G0029210-2C, Sspon.04G0028570-1B, Sspon.06G0007540-3D, Sspon.02G0002250-2B, Sspon.08G0010310-3D, Sspon.01G0001640-2B, Sspon.04G0014300-2C, Sspon.07G0005390-1P, Sspon.02G0043870-1B,
Sspon.03G0036380-2D, Sspon.02G0000710-2B, Sspon.04G0029290-2C, Sspon.03G0009910-3C, Sspon.07G0020220-2B, Sspon.04G0015890-1P, Sspon.05G0007970-3D, Sspon.01G0008460-1P, Sspon.07G0018670-2C, Sspon.07G0031150-2D, Sspon.05G0019170-3C, Sspon.08G0022270-3D, Sspon.03G0013820-3C, Sspon.02G0013320-3P, Sspon.03G0023830-3C, Sspon.03G0030300-1B, Sspon.06G0007750-1A, Sspon.06G0010120-1A, Sspon.04G0021170-1A, Sspon.05G0019940-3C, Sspon.01G0001640-1P, Sspon.08G0004330-1A, Sspon.04G0016220-2C, Sspon.07G0023070-2D, Sspon.01G0001640-2P,
Sspon.03G0006210-1A, Sspon.01G0008620-2B, Sspon.06G0000510-3C, Sspon.04G0000110-1A, Sspon.07G0005190-1A, Sspon.08G0022270-1P, Sspon.08G0001150-2B, Sspon.03G0009910-2P, Sspon.06G0020570-1P, Sspon.08G0011670-1A, Sspon.04G0000110-2P, Sspon.02G0041830-2C, Sspon.05G0019440-1P, Sspon.02G0016940-2C, Sspon.03G0036380-1B, Sspon.01G0008620-1P, Sspon.08G0017320-1T, Sspon.01G0038480-1B, Sspon.05G0019420-1P, Sspon.05G0019170-4D, Sspon.01G0048370-2D, Sspon.05G0007970-1A, Sspon.01G0028660-1A, Sspon.03G0019870-2P, Sspon.08G0011670-2C,
Sspon.05G0023070-1B, Sspon.02G0000680-2D, Sspon.05G0007970-1T, Sspon.01G0001640-4D, Sspon.05G0019940-2P, Sspon.04G0029210-1B, Sspon.04G0016030-2P, Sspon.04G0000110-2B, Sspon.07G0031150-1C, Sspon.03G0039400-1C, Sspon.02G0011640-1A, Sspon.03G0019870-1P, Sspon.08G0005410-2B, Sspon.02G0011640-3D, Sspon.01G0038150-1P, Sspon.02G0013320-4D, Sspon.04G0029290-1B, Sspon.02G0030550-1A, Sspon.03G0009910-1A, Sspon.08G0022270-2P, Sspon.08G0004330-2B, Sspon.03G0013820-1A, Sspon.03G0009910-4D, Sspon.02G0000680-1A, Sspon.02G0017490-1A,
Sspon.01G0008620-1A, Sspon.04G0014300-1A, Sspon.01G0001640-1A, Sspon.02G0002290-2B, Sspon.03G0013820-2B, Sspon.02G0013320-2B, Sspon.07G0007110-2B, Sspon.04G0027810-1B, Sspon.05G0018880-1A, Sspon.01G0028660-1P, Sspon.03G0023830-1A, Sspon.01G0001640-3C, Sspon.01G0038480-3D, Sspon.03G0036070-1B, Sspon.06G0007750-2B, Sspon.05G0016240-1A, Sspon.06G0007540-2C, Sspon.05G0019940-4D, Sspon.04G0028570-1P, Sspon.07G0001780-2P, Sspon.04G0016030-1P, Sspon.01G0038150-3D, Sspon.05G0007970-2C, Sspon.03G0002290-1A, Sspon.03G0019870-1A,
Sspon.01G0038150-2P, Sspon.01G0036970-1B, Sspon.02G0002250-1P, Sspon.02G0013320-1A, Sspon.03G0019870-2B, Sspon.02G0048970-2D, Sspon.05G0019940-1P, Sspon.01G0001640-3P, Sspon.04G0016220-3D, Sspon.05G0019440-2B, Sspon.04G0015890-3D, Sspon.07G0018670-1A, Sspon.02G0013320-4P, Sspon.02G0000710-1P, Sspon.03G0036070-2C, Sspon.05G0019170-2B, Sspon.03G0023830-2B, Sspon.08G0001150-3C, Sspon.04G0014300-3D, Sspon.08G0011670-1P, Sspon.07G0020220-1P, Sspon.08G0020120-1B, Sspon.03G0019900-2C, Sspon.06G0000510-2B, Sspon.01G0038150-1B,
Sspon.05G0023070-2C, Sspon.03G0019900-1A, Sspon.08G0005410-3D, Sspon.04G0016030-4D, Sspon.02G0002250-2P, Sspon.02G0033160-1B, Sspon.05G0016240-2C, Sspon.01G0038150-2C, Sspon.05G0018880-2C, Sspon.07G0007110-1A, Sspon.07G0002250-1A, Sspon.07G0023070-1T, Sspon.02G0017490-2B, Sspon.01G0038480-1P, Sspon.05G0019940-1A, Sspon.04G0016030-1A, Sspon.02G0048970-1C, Sspon.02G0016940-1A, Sspon.07G0001780-2C, Sspon.07G0005190-2C, Sspon.04G0000110-3C, Sspon.04G0015890-2C, Sspon.04G0028570-3D, Sspon.04G0027810-2C, Sspon.04G0025660-1P,
Sspon.04G0025660-1B, Sspon.01G0008460-2D, Sspon.02G0016940-3D, Sspon.07G0008010-2B, Sspon.03G0009910-1P, Sspon.05G0019440-3C, Sspon.06G0003650-2B, Sspon.02G0041140-1B, Sspon.08G0020120-2C, Sspon.03G0030300-1P, Sspon.06G0003420-1A, Sspon.07G0001780-1A, Sspon.08G0022270-2C, Sspon.07G0002250-1P, Sspon.07G0007110-3C, Sspon.06G0003650-3C, Sspon.01G0038150-3P, Sspon.07G0005390-1A, Sspon.07G0002250-2P, Sspon.03G0039400-2D, Sspon.04G0021170-2D, Sspon.08G0022270-1B, Sspon.03G0009910-2B, Sspon.01G0036970-2C, Sspon.08G0005410-1A,
Sspon.02G0013320-3C, Sspon.01G0008460-1A

RNA biosynthesis > transcriptional regulation > transcription factor (HRT) (2):
- Sspon.02G0008030-1A
- Sspon.02G0008030-2C

RNA biosynthesis > transcriptional regulation > transcription factor (PLATZ) (36):
- Sspon.05G0004290-2B

Identifier: 15.5
Parent bin: RNA biosynthesis
Child terms with annotated genes: RNA biosynthesis > transcriptional regulation > C2C2 transcription factor superfamily (263); RNA biosynthesis > transcriptional regulation > transcription factor (E2F) (20); RNA biosynthesis > transcriptional regulation > transcription factor (EIL) (18); RNA biosynthesis > transcriptional regulation > transcription factor (GRAS) (190); RNA biosynthesis > transcriptional regulation > transcription factor (HSF) (95); RNA biosynthesis > transcriptional regulation > transcription factor (MADS/AGL) (145); RNA biosynthesis > transcriptional regulation > transcription factor (C2H2-ZF) (250); RNA biosynthesis > transcriptional regulation > transcription factor (C3H-ZF) (114); RNA biosynthesis > transcriptional regulation > transcription factor (NAC) (350); RNA biosynthesis > transcriptional regulation > transcription factor (SBP) (49); RNA biosynthesis > transcriptional regulation > transcription factor (TCP) (57); RNA biosynthesis > transcriptional regulation > MYB  transcription factor superfamily (617); RNA biosynthesis > transcriptional regulation > transcription factor (Trihelix) (61); RNA biosynthesis > transcriptional regulation > transcription factor (TUB) (40); RNA biosynthesis > transcriptional regulation > WRKY transcription factor activity (304); RNA biosynthesis > transcriptional regulation > transcription factor (ARR-B) (22); RNA biosynthesis > transcriptional regulation > transcription factor (AS2/LOB) (88); RNA biosynthesis > transcriptional regulation > transcription factor (ARID) (10); RNA biosynthesis > transcriptional regulation > transcription factor (CAMTA) (23); RNA biosynthesis > transcriptional regulation > transcription factor (ELF3) (5); RNA biosynthesis > transcriptional regulation > transcription factor (GeBP) (24); RNA biosynthesis > transcriptional regulation > transcription factor (PHD) (24); RNA biosynthesis > transcriptional regulation > Homeobox  transcription factor superfamily (315); RNA biosynthesis > transcriptional regulation > transcription factor (bHLH) (495); RNA biosynthesis > transcriptional regulation > transcription factor (S1Fa) (3); RNA biosynthesis > transcriptional regulation > transcription factor (BBR/BPC) (14); RNA biosynthesis > transcriptional regulation > transcription factor (BSD) (33); RNA biosynthesis > transcriptional regulation > transcription factor (VOZ) (8); RNA biosynthesis > transcriptional regulation > transcription factor (OFP) (73); RNA biosynthesis > transcriptional regulation > phosphatase-type transcription factor (DBP) (24); RNA biosynthesis > transcriptional regulation > transcription factor (BZR) (26); RNA biosynthesis > transcriptional regulation > transcription factor (LFY) (2); RNA biosynthesis > transcriptional regulation > transcription factor (LIM) (16); RNA biosynthesis > transcriptional regulation > bZIP  transcription factor superfamily (252); RNA biosynthesis > transcriptional regulation > transcription factor (HRT) (2); RNA biosynthesis > transcriptional regulation > transcription factor (PLATZ) (36); RNA biosynthesis > transcriptional regulation > transcription factor (ULT) (2); RNA biosynthesis > transcriptional regulation > transcription factor (TIFY) (43); RNA biosynthesis > transcriptional regulation > transcription factor (FRS/FRF) (89); RNA biosynthesis > transcriptional regulation > transcription factor (SRS) (21); RNA biosynthesis > transcriptional regulation > transcription factor (HUA2) (9); RNA biosynthesis > transcriptional regulation > transcription factor (DPB3) (4); RNA biosynthesis > transcriptional regulation > NF-Y transcription factor complex (66); RNA biosynthesis > transcriptional regulation > B3  transcription factor superfamily (157); RNA biosynthesis > transcriptional regulation > GRF-GIF transcription factor complex (40); RNA biosynthesis > transcriptional regulation > transcriptional repression (78); RNA biosynthesis > transcriptional regulation > transcriptional co-activator (BET/GTE) (39); RNA biosynthesis > transcriptional regulation > transcriptional co-activator (P15) (2); RNA biosynthesis > transcriptional regulation > transcriptional co-regulator (Pirin) (14); RNA biosynthesis > transcriptional regulation > NIN-like  transcription factor superfamily (32); RNA biosynthesis > transcriptional regulation > AP2/ERF  transcription factor superfamily (227); RNA biosynthesis > transcriptional regulation > AHL transcription factor superfamily (66); RNA biosynthesis > transcriptional regulation > transcription factor (TCX/CPP) (17)
